Chromatin organisation > histone chaperone activities > FACT histone chaperone complex > component SSRP
Triticum turgidum, MapMan bin assignment (PLAZA 5.0)

Identifier: 12.2.2.2
Parent bin: Chromatin organisation > histone chaperone activities > FACT histone chaperone complex

Genes assigned to this bin (4):
TRITD3Bv1G044650, TRITD1Bv1G064040, TRITD3Av1G035240, TRITD1Av1G055160
